L-phenylalanine biosynthesis in Mycolicibacterium doricum

Class: Amino-acid biosynthesis. Proteins placed by automatic annotation (unreviewed entries).

Sub-pathway: phenylpyruvate from prephenate
Step 1 of 1: prephenate dehydratase (EC 4.2.1.51). Genes: pheA (AWC01_04775, A0A1X1THR7)
  prephenate + H(+) = 3-phenylpyruvate + CO2 + H2O [RHEA:21648]
